A KEGG organism pathway
Organism: Cenarchaeum symbiosum (Prokaryotes > Archaea > Nitrososphaerota > Cenarchaeum)
The steps and any description are KEGG's general ones. This genome's genes are matched to them by orthology.

Reactions:
  Succinate + Quinone => Fumarate + Hydroquinone. Quinone + Succinate <=> Hydroquinone + Fumarate (R02164, EC 1.3.5.1). Catalysed by succinate dehydrogenase flavoprotein subunit: CENSYa_1705; succinate dehydrogenase iron-sulfur subunit: CENSYa_1702; succinate dehydrogenase cytochrome b subunit: CENSYa_1704; succinate dehydrogenase membrane anchor subunit: CENSYa_1703.
  Ubiquinone + NADH + H+ => Ubiquinol + NAD+. Ubiquinone + NADH + H+ + 4 H+ <=> Ubiquinol + NAD+ + 4 H+ (R11945, EC 7.1.1.2). Catalysed by NADH-quinone oxidoreductase subunit A: CENSYa_1664; NADH-quinone oxidoreductase subunit B: CENSYa_1665; NADH-quinone oxidoreductase subunit C: CENSYa_1666; NADH-quinone oxidoreductase subunit D: CENSYa_1667; NADH-quinone oxidoreductase subunit H: CENSYa_1668; NADH-quinone oxidoreductase subunit I: CENSYa_1669; NADH-quinone oxidoreductase subunit L: CENSYa_1673; NADH-quinone oxidoreductase subunit M: CENSYa_1672; NADH-quinone oxidoreductase subunit N: CENSYa_1674; NAD(P)H-quinone oxidoreductase subunit 6: CENSYa_1670.

Other genes on the map:
  CENSYa_1845: NADH dehydrogenase, FAD-containing subunit [K03885; EC 1.6.5.9]
  CENSYa_0002: cytochrome b subunit of the bc complex [K00412]
  CENSYa_0521: polyprenyltransferase [K02257; EC 2.5.1.141]
  CENSYa_1991: polyprenyltransferase [K02257; EC 2.5.1.141]
  CENSYa_1981: heme/copper-type cytochrome/quinol oxidase, subunit 1 [K02274; EC 7.1.1.9]
  CENSYa_1980: heme/copper-type cytochrome/quinol oxidase, subunit 2 [K02275; EC 7.1.1.9]
  CENSYa_1446: archaeal/vacuolar-type H -ATPase subunit A [K02117; EC 7.1.2.2, 7.2.2.1]
  CENSYa_1445: archaeal/vacuolar-type H -ATPase subunit B [K02118]
  CENSYa_1456: archaeal/vacuolar-type H -ATPase subunit C [K02119]
  CENSYa_1444: archaeal/vacuolar-type H -ATPase subunit D [K02120]
  CENSYa_1447: archaeal/vacuolar-type H -ATPase subunit E [K02121]
  CENSYa_0630: hypothetical protein [K02122]
  CENSYa_1743: hypothetical protein [K02107]
  CENSYa_1451: archaeal/vacuolar-type H -ATPase subunit I [K02123]
  CENSYa_1442: H -ATPase subunit chain K [K02124]

The pathway described above: Oxidative phosphorylation - Cenarchaeum symbiosum
KEGG pathway csy00190
Class: Metabolism > Energy metabolism

Modules complete in this genome:
  Succinate dehydrogenase, prokaryotes (M00149)
  V/A-type ATPase, prokaryotes (M00159)
